Organism: Homo sapiens
Evidence: text mining, prediction, high-throughput screens or automatic expansion of pathway diagrams; not curated as such by hand

Text-mined or predicted regulation:
1. CSNK1A1 (Casein kinase I isoform alpha) acts on [this gene product] [NetworKIN; PMID 17570479]
2. Transcription factors without a cited paper, each regulates transcription of [this gene product]: CTCF, HNF4A, STAT1 [PAZAR, DoRothEA confidence D]; MYC [ENCODE-proximal]

Target: CASQ1
Identifier: P31415
Protein name: Calsequestrin-1